Ubiquinone and other terpenoid-quinone biosynthesis - Candidatus Thiocaldithrix dubininis
KEGG pathway tdu00130
Organism: Candidatus Thiocaldithrix dubininis (Prokaryotes > Bacteria > other Gammaproteobacteria > Thiocaldithrix)
Projected from a reference pathway through KEGG orthologs, so not all of it need apply to this organism.
Class: Metabolism > Metabolism of cofactors and vitamins

Ubiquinone biosynthesis, prokaryotes, chorismate (+ polyprenyl-PP) => ubiquinol (module M00117, complete in this genome)
Step 1: Chorismate <=> 4-Hydroxybenzoate. 4-Hydroxybenzoate + Pyruvate <=> Chorismate (R01302, EC 4.1.3.40). Catalysed by chorismate lyase / 3-hydroxybenzoate synthase: QJT80_13290.
Step 2: 4-Hydroxybenzoate + all-trans-Polyprenyl diphosphate => 4-Hydroxy-3-polyprenylbenzoate. all-trans-Polyprenyl diphosphate + 4-Hydroxybenzoate <=> 4-Hydroxy-3-polyprenylbenzoate + Diphosphate (R05000, EC 2.5.1.39). Catalysed by 4-hydroxybenzoate polyprenyltransferase: ubiA (QJT80_14425).
Step 3: 4-Hydroxy-3-polyprenylbenzoate => 2-Polyprenylphenol. 2-Polyprenylphenol + CO2 <=> 4-Hydroxy-3-polyprenylbenzoate (R04985, EC 4.1.1.98). Catalysed by 4-hydroxy-3-polyprenylbenzoate decarboxylase: ubiD (QJT80_00455); flavin prenyltransferase: QJT80_01750.
Step 4: 2-Polyprenylphenol => 2-Polyprenyl-6-hydroxyphenol. 2-Polyprenylphenol + NADPH + H+ + Oxygen <=> 2-Polyprenyl-6-hydroxyphenol + NADP+ + H2O (R08768, EC 1.14.13.240). Catalysed by 2-polyprenylphenol 6-hydroxylase: QJT80_10085.
Step 5: 2-Polyprenyl-6-hydroxyphenol => 2-Polyprenyl-6-methoxyphenol. 2-Polyprenyl-6-hydroxyphenol + S-Adenosyl-L-methionine <=> 2-Polyprenyl-6-methoxyphenol + S-Adenosyl-L-homocysteine (R08769, EC 2.1.1.222). Catalysed by 2-polyprenyl-6-hydroxyphenyl methylase / 3-demethylubiquinone-9 3-methyltransferase: ubiG (QJT80_03815).
Step 6: 2-Polyprenyl-6-methoxyphenol => 2-Methoxy-6-all-trans-polyprenyl-1,4-benzoquinol. 2-Polyprenyl-6-methoxyphenol + Oxygen <=> 2-Methoxy-6-all-trans-polyprenyl-1,4-benzoquinol + H2O (R12658, EC 1.14.13.-). Catalysed by 2-octaprenyl-6-methoxyphenol hydroxylase: ubiH (QJT80_05575).
Step 7: 2-Methoxy-6-all-trans-polyprenyl-1,4-benzoquinol => 5-Methoxy-2-methyl-3-(all-trans-polyprenyl)benzene-1,4-diol. S-Adenosyl-L-methionine + 2-Methoxy-6-all-trans-polyprenyl-1,4-benzoquinol <=> S-Adenosyl-L-homocysteine + 5-Methoxy-2-methyl-3-(all-trans-polyprenyl)benzene-1,4-diol (R09737, EC 2.1.1.201). Catalysed by demethylmenaquinone methyltransferase / 2-methoxy-6-polyprenyl-1,4-benzoquinol methylase: ubiE (QJT80_02275).
Step 8: 5-Methoxy-2-methyl-3-(all-trans-polyprenyl)benzene-1,4-diol => 3-Demethylubiquinol. 5-Methoxy-2-methyl-3-(all-trans-polyprenyl)benzene-1,4-diol + Reduced acceptor + Oxygen <=> 3-Demethylubiquinol + Acceptor + H2O (R12067, EC 1.14.99.60). Catalysed by 3-demethoxyubiquinol 3-hydroxylase: coq7 (QJT80_14800).
Step 9: 3-Demethylubiquinol => Ubiquinol. S-Adenosyl-L-methionine + 3-Demethylubiquinol <=> S-Adenosyl-L-homocysteine + Ubiquinol (R12657, EC 2.1.1.64). Catalysed by 2-polyprenyl-6-hydroxyphenyl methylase / 3-demethylubiquinone-9 3-methyltransferase: ubiG.

Further reactions
* 1,4-Dihydroxy-2-naphthoate + all-trans-Polyprenyl diphosphate => Demethylmenaquinol. all-trans-Polyprenyl diphosphate + 1,4-Dihydroxy-2-naphthoate <=> Demethylmenaquinol + Diphosphate + CO2 (R10757, EC 2.5.1.74). Catalysed by 1,4-dihydroxy-2-naphthoate polyprenyltransferase: QJT80_00450.
* Demethylmenaquinol => Menaquinol. Demethylmenaquinol + S-Adenosyl-L-methionine <=> Menaquinol + S-Adenosyl-L-homocysteine (R09736, EC 2.1.1.163). Catalysed by demethylmenaquinone methyltransferase / 2-methoxy-6-polyprenyl-1,4-benzoquinol methylase: ubiE.
* Phylloquinone => Phylloquinol. Phylloquinone + NADH + H+ <=> Phylloquinol + NAD+ (R03816, EC 1.6.5.2). Catalysed by NAD(P)H dehydrogenase (quinone): QJT80_14170; NAD(P)H dehydrogenase (quinone): wrbA (QJT80_05615); NAD(P)H dehydrogenase (quinone): QJT80_05250.
* Links 2-Polyprenyl-3-methyl-6-methoxy-1,4-benzoquinone and 2-Polyprenyl-3-methyl-5-hydroxy-6-methoxy-1,4-benzoquinone. 2-Polyprenyl-3-methyl-6-methoxy-1,4-benzoquinone + Reduced acceptor + Oxygen <=> 2-Polyprenyl-3-methyl-5-hydroxy-6-methoxy-1,4-benzoquinone + Acceptor + H2O (R08775, EC 1.14.13.-). Catalysed by 3-demethoxyubiquinol 3-hydroxylase: coq7.
* Menaquinone => Menaquinol. Menaquinone + H+ + NADH <=> Menaquinol + NAD+ (R02964, EC 1.6.5.2). Catalysed by NAD(P)H dehydrogenase (quinone): QJT80_14170; NAD(P)H dehydrogenase (quinone): wrbA; NAD(P)H dehydrogenase (quinone): QJT80_05250.
* 2-Polyprenyl-6-methoxyphenol + Oxygen <=> 2-Polyprenyl-6-methoxy-1,4-benzoquinone + H2O (R08773, EC 1.14.13.-). Catalysed by 2-octaprenyl-6-methoxyphenol hydroxylase: ubiH.
* 2-Polyprenyl-6-methoxy-1,4-benzoquinone + S-Adenosyl-L-methionine <=> 2-Polyprenyl-3-methyl-6-methoxy-1,4-benzoquinone + S-Adenosyl-L-homocysteine (R08774). Catalysed by demethylmenaquinone methyltransferase / 2-methoxy-6-polyprenyl-1,4-benzoquinol methylase: ubiE.

Modules complete in this genome
* Ubiquinone biosynthesis, prokaryotes, chorismate (+ polyprenyl-PP) => ubiquinol (M00117)
